Organism: Zoysia japonica ssp. nagirizaki
Source: MapMan bin assignment (PLAZA 5.0)

Genes assigned to this bin (3):
- Zjn_sc00046.1.g01030.1.sm.mk
- Zjn_sc00025.1.g01970.1.sm.mkhc
- Zjn_sc00012.1.g04360.1.sm.mkhc

MapMan bin: Vesicle trafficking > post-Golgi trafficking > vesicle tethering > RAB-GTPase membrane association > RAB-GTPase GDP-dissociation inhibitor (RAB-GDI)
Identifier: 22.3.4.4.2
Parent bin: Vesicle trafficking > post-Golgi trafficking > vesicle tethering > RAB-GTPase membrane association
